EMBL GEMs Streptomyces yerevanensis NRRL B 16943: Aromatic Acid Breakdown
Organism: Streptomyces yerevanensis NRRL B 16943
3 reactions and 5 genes.
The model file names no subsystems; reactions are grouped by the subsystem or pathway that their identifiers have in BiGG, VMH, KEGG or MetaCyc, so a group may be only a fragment of its pathway.

- H+ [periplasm] + 3 Hydroxyphenylacetic acid [periplasm] => H+ [cytosol] + 3 Hydroxyphenylacetic acid [cytosol]. HPA permease, encoded by WP_033319356.1.
- H+ + Nicotinamide adenine dinucleotide - reduced + O2 + 3 Hydroxyphenylacetic acid => H2O + Nicotinamide adenine dinucleotide + 3-4-Dihydroxyphenylacetate in the cytosol. HPA monooxygenase (EC 1.14.14.9), encoded by WP_033326927.1 and WP_051744421.1.
- Phenylacetic acid [extracellular space] <=> Phenylacetic acid [periplasm]. Phenylacetic acid transport via outer membrane porin, encoded by WP_033328943.1 or WP_051745155.1.

Genes: WP_033319356.1, WP_033326927.1, WP_051744421.1, WP_033328943.1, WP_051745155.1